Organism: Micromonas commoda
Source: MapMan bin assignment (PLAZA 5.0)

Genes assigned to this bin (1):
- MCO14G056

MapMan bin: Protein homeostasis > ubiquitin-proteasome system > ubiquitin-fold protein conjugation > ubiquitin conjugation (ubiquitylation) > ubiquitin receptor regulatory protein (DA1)
Identifier: 19.2.2.1.6
Parent bin: Protein homeostasis > ubiquitin-proteasome system > ubiquitin-fold protein conjugation > ubiquitin conjugation (ubiquitylation)
